Cellular respiration > tricarboxylic acid cycle > succinate dehydrogenase complex > components
Punica granatum, MapMan bin assignment (PLAZA 5.0)

Identifier: 2.3.6.1
Parent bin: Cellular respiration > tricarboxylic acid cycle > succinate dehydrogenase complex
Child terms with annotated genes: Cellular respiration > tricarboxylic acid cycle > succinate dehydrogenase complex > components > flavoprotein component SDH1 (1); Cellular respiration > tricarboxylic acid cycle > succinate dehydrogenase complex > components > iron-sulphur component SDH2 (2); Cellular respiration > tricarboxylic acid cycle > succinate dehydrogenase complex > components > membrane-anchor component SDH3 (2); Cellular respiration > tricarboxylic acid cycle > succinate dehydrogenase complex > components > component SDH5 (2); Cellular respiration > tricarboxylic acid cycle > succinate dehydrogenase complex > components > component SDH6 (1); Cellular respiration > tricarboxylic acid cycle > succinate dehydrogenase complex > components > component SDH7 (1)

Cellular respiration > tricarboxylic acid cycle > succinate dehydrogenase complex > components > flavoprotein component SDH1 (1):
- PGR119G0879

Cellular respiration > tricarboxylic acid cycle > succinate dehydrogenase complex > components > iron-sulphur component SDH2 (2):
- PGR102G1179
- PGR142G3931

Cellular respiration > tricarboxylic acid cycle > succinate dehydrogenase complex > components > membrane-anchor component SDH3 (2):
PGR102G1585, PGR044G2108

Cellular respiration > tricarboxylic acid cycle > succinate dehydrogenase complex > components > component SDH5 (2):
PGR031G1065, PGR083G0008

Cellular respiration > tricarboxylic acid cycle > succinate dehydrogenase complex > components > component SDH6 (1):
PGR083G2197

Cellular respiration > tricarboxylic acid cycle > succinate dehydrogenase complex > components > component SDH7 (1):
- PGR083G2074
